Organism: Prevotella bivia DSM 20514. Proteins placed by automatic annotation (unreviewed entries).

Sub-pathway: 2-hydroxy-3-oxobutyl phosphate from D-ribulose 5-phosphate
Step 1 of 1: 3,4-dihydroxy-2-butanone-4-phosphate synthase (EC 4.1.99.12). Genes: PrebiDRAFT_1279 (I4Z9V7)
  D-ribulose 5-phosphate = (2S)-2-hydroxy-3-oxobutyl phosphate + formate + H(+) [RHEA:18457]
Step 1 of 1: 3,4-dihydroxy-2-butanone-4-phosphate synthase (EC 4.1.99.12); GTP cyclohydrolase II (EC 3.5.4.25). Genes: ribBA (PrebiDRAFT_1368, I4ZA35)
  D-ribulose 5-phosphate = (2S)-2-hydroxy-3-oxobutyl phosphate + formate + H(+) [RHEA:18457]
  GTP + 4 H2O = 2,5-diamino-6-hydroxy-4-(5-phosphoribosylamino)-pyrimidine + formate + 2 phosphate + 3 H(+) [RHEA:23704]

Sub-pathway: riboflavin from 2-hydroxy-3-oxobutyl phosphate and 5-amino-6-(D-ribitylamino)uracil
Step 1 of 2: 6,7-dimethyl-8-ribityllumazine synthase (EC 2.5.1.78). Genes: ribH (PrebiDRAFT_0010, I4Z6H2)
  (2S)-2-hydroxy-3-oxobutyl phosphate + 5-amino-6-(D-ribitylamino)uracil = 6,7-dimethyl-8-(1-D-ribityl)lumazine + phosphate + 2 H2O + H(+) [RHEA:26152]

Not placed at a step:
Other members. Genes: PrebiDRAFT_0561 (I4Z7X0)

Pathway: riboflavin biosynthesis (cofactor biosynthesis) in Prevotella bivia DSM 20514.
